Pyrimidine salvage in Candidatus Nitrosymbiomonas proteolyticus

Genome GCA_017347465.1 (Other_Bacteria); 7 of 11 orthologous groups present.

- Cdd, Cytidine deaminase (COG0295; EC 3.5.4.5): NPRO_25340 (BBO24939.1, 142 aa)
  (1) cytidine + H2O + H(+) = uridine + NH4(+). (2) 2'-deoxycytidine + H2O + H(+) = 2'-deoxyuridine + NH4(+)
- SsnA, Cytosine deaminase (COG0402; EC 3.5.4.1): NPRO_17460 (BBO24151.1, 379 aa)
  cytosine + H2O + H(+) = uracil + NH4(+)
- Upp, Uracil phosphoribosyltransferase (COG0035; EC 2.4.2.9): NPRO_20580 (BBO24463.1, 206 aa)
  UMP + diphosphate = 5-phospho-alpha-D-ribose 1-diphosphate + uracil
- PyrR, Uracil phosphoribosyltransferase (COG2065; EC 2.4.2.9): NPRO_07040 (BBO23109.1, 177 aa)
  UMP + diphosphate = 5-phospho-alpha-D-ribose 1-diphosphate + uracil
- DeoA, Thymidine phosphorylase (COG0213; EC 2.4.2.4): NPRO_10540 (BBO23459.1, 433 aa)
  thymidine + phosphate = 2-deoxy-alpha-D-ribose 1-phosphate + thymine
- NrdA, Ribonucleotide reductase alpha subunit (COG0209; EC 1.17.4.1): NPRO_01540 (BBO22559.1, 1214 aa)
  a 2'-deoxyribonucleoside 5'-diphosphate + [thioredoxin]-disulfide + H2O = a ribonucleoside 5'-diphosphate + [thioredoxin]-dithiol
- Tdk, Thymidine kinase (COG1435; EC 2.7.1.21): NPRO_02910 (BBO22696.1, 217 aa)
  thymidine + ATP = dTMP + ADP + H(+)
Not found in this genome: Udk (COG0572), NrdB (COG0208), Udp (COG2820), URH1 (COG1957)
